# Tyrosine metabolism - Arthrobacter polaris
KEGG pathway apoa00350
Organism: Arthrobacter polaris (Prokaryotes > Bacteria > Actinomycetota > Arthrobacter)
Derived from the reference map by orthology, which does not show that the pathway is active here.
Only part of this genome's gene assignments is listed here.
Class: Metabolism > Amino acid metabolism

[Homoprotocatechuate degradation, homoprotocatechuate => 2-oxohept-3-enedioate (module M00533, partly present)]
1. 3,4-Dihydroxyphenylacetate <=> 2-Hydroxy-5-carboxymethylmuconate semialdehyde. Reaction R03303.
2. 2-Hydroxy-5-carboxymethylmuconate semialdehyde <=> 5-Carboxymethyl-2-hydroxymuconate. 2-Hydroxy-5-carboxymethylmuconate semialdehyde + NAD+ + H2O <=> 5-Carboxymethyl-2-hydroxymuconate + NADH + H+ (R04418, EC 1.2.1.60). Catalysed by 5-carboxymethyl-2-hydroxymuconic-semialdehyde dehydrogenase: hpaE (J0916_16255).
3. 5-Carboxymethyl-2-hydroxymuconate => 5-Carboxy-2-oxohept-3-enedioate. Reaction R04379.
4. 5-Carboxy-2-oxohept-3-enedioate => 2-Hydroxyhepta-2,4-dienedioate. 5-Carboxy-2-oxohept-3-enedioate <=> 2-Hydroxyhepta-2,4-dienedioate + CO2 (R04380, EC 4.1.1.68). Catalysed by 5-oxopent-3-ene-1,2,5-tricarboxylate decarboxylase / 2-hydroxyhepta-2,4-diene-1,7-dioate isomerase: J0916_16265.
5. 2-Hydroxyhepta-2,4-dienedioate <=> 2-Oxohept-3-enedioate. 2-Oxohept-3-enedioate <=> 2-Hydroxyhepta-2,4-dienedioate (R04134, EC 5.3.3.-). Catalysed by 5-oxopent-3-ene-1,2,5-tricarboxylate decarboxylase / 2-hydroxyhepta-2,4-diene-1,7-dioate isomerase: J0916_16265.

[Further reactions]
- L-Tyrosine <=> 3-(4-Hydroxyphenyl)pyruvate. L-Tyrosine + 2-Oxoglutarate <=> 3-(4-Hydroxyphenyl)pyruvate + L-Glutamate (R00734, EC 2.6.1.1, 2.6.1.9). Catalysed by aspartate aminotransferase: J0916_12340; histidinol-phosphate aminotransferase: J0916_03305, J0916_03865, J0916_15235.
- 2-Hydroxyhepta-2,4-dienedioate => 2,4-Dihydroxyhept-2-enedioate. 2-Hydroxyhepta-2,4-dienedioate + H2O <=> 2,4-Dihydroxyhept-2-enedioate (R06897, EC 4.2.1.-). Catalysed by 2-oxo-hept-3-ene-1,7-dioate hydratase: hpaH (J0916_16245).
- 2,4-Dihydroxyhept-2-enedioate => Succinate semialdehyde. Succinate semialdehyde + Pyruvate <=> 2,4-Dihydroxyhept-2-enedioate (R01647, EC 4.1.2.52). Catalysed by 4-hydroxy-2-oxoheptanedioate aldolase: J0916_16240.
- Succinate semialdehyde => Succinate. Succinate semialdehyde + NAD+ + H2O <=> Succinate + NADH + H+ (R00713, EC 1.2.1.16). Catalysed by succinate-semialdehyde dehydrogenase / glutarate-semialdehyde dehydrogenase: J0916_02360, J0916_16235.
- Succinate semialdehyde => Succinate. Succinate semialdehyde + NADP+ + H2O <=> Succinate + NADPH + H+ (R00714, EC 1.2.1.16, 1.2.1.79). Catalysed by succinate-semialdehyde dehydrogenase / glutarate-semialdehyde dehydrogenase: J0916_02360, J0916_16235.
- 2-Oxohept-3-enedioate => 2,4-Dihydroxyhept-2-enedioate. 2-Oxohept-3-enedioate + H2O <=> 2,4-Dihydroxyhept-2-enedioate (R04132, EC 4.2.1.-). Catalysed by 2-oxo-hept-3-ene-1,7-dioate hydratase: hpaH.
